Glycerophospholipid metabolism in Chlorella ohadii
Subsystem of Chlorella Ohadii GEM (fayazsoleymani/c_ohadii_GEM), a genome-scale metabolic model of Chlorella ohadii. It holds 21 reactions and 20 genes.
The model file names no subsystems; reactions are grouped by the subsystem or pathway that their identifiers have in BiGG, VMH, KEGG or MetaCyc, so a group may be only a fragment of its pathway.

reaction | equation | compartment | EC | gene rule | PMID
CDPglycerol phosphoglycerohydrolase | CDP-glycerol + H2O → CMP + sn-glycerol 3-phosphate + 2 H+ | cytoplasm | 3.6.1.16 | KAI7843313.1 or KAI7844512.1 | -
phospholipase B;Neuropathy Target Esterase;lysophospholipase | H2O [cytoplasm] + 2-Lysophosphatidylcholines [cytoplasm] → pmet_LYSOPHOSPHOLIPASE-RXN [0] | several | 3.1.1.5 | KAI7839863.1 or KAI7839106.1 | -
phosphatidylcholine 2-acylhydrolase | Phosphatidylcholine + H2O → Fatty acid + 1-Acyl-sn-glycero-3-phosphocholine | cytoplasm | - | KAI7841834.1 or KAI7843050.1 or KAI7838584.1 or KAI7844766.1 or KAI7838626.1 or KAI7837581.1 or KAI7841330.1 or KAI7845669.1 | -
phosphatidylcholine 1-acylhydrolase | Phosphatidylcholine + H2O → Fatty acid + 2-Acyl-sn-glycero-3-phosphocholine | cytoplasm | - | KAI7836902.1 | -
2-Acyl-sn-glycero-3-phosphocholine acylhydrolase | 2-Acyl-sn-glycero-3-phosphocholine + H2O → Fatty acid + sn-Glycero-3-phosphocholine | cytoplasm | - | KAI7839863.1 or KAI7839106.1 | -
phosphatidylethanolamine 2-acylhydrolase | Phosphatidylethanolamine + H2O → Fatty acid + 1-Acyl-sn-glycero-3-phosphoethanolamine | cytoplasm | - | KAI7841834.1 or KAI7843050.1 or KAI7838584.1 or KAI7844766.1 or KAI7838626.1 or KAI7837581.1 or KAI7841330.1 or KAI7845669.1 | -
1-Acyl-sn-glycero-3-phosphoethanolamine aldehydohydrolase | 1-Acyl-sn-glycero-3-phosphoethanolamine [cytoplasm] + H2O [cytoplasm] → pmet_R03416 [0] | several | - | KAI7839863.1 or KAI7839106.1 | -
1-Acyl-sn-glycero-3-phosphoethanolamine aldehydohydrolase | 8.11747e-06 prot_KAI7839106.1 [0] + pmet_R03416 [0] → Fatty acid [cytoplasm] + sn-glycero-3-phosphoethanolamine [cytoplasm] | several | - | - | -
1-Acyl-sn-glycero-3-phosphoethanolamine aldehydohydrolase | 2.00347e-06 prot_KAI7839863.1 [0] + pmet_R03416 [0] → Fatty acid [cytoplasm] + sn-glycero-3-phosphoethanolamine [cytoplasm] | several | - | - | -
phosphatidylethanolamine 1-acylhydrolase | Phosphatidylethanolamine + H2O → Fatty acid + 2-Acyl-sn-glycero-3-phosphoethanolamine | cytoplasm | - | KAI7836902.1 | -
L-2-Lysophosphatidylethanolamine aldehydohydrolase | 2-Acyl-sn-glycero-3-phosphoethanolamine + H2O → Fatty acid + sn-glycero-3-phosphoethanolamine | cytoplasm | - | KAI7839863.1 or KAI7839106.1 | -
3-sn-phosphatidyl-L-serine sn-1 acylhydrolase | Phosphatidylserine + H2O → Fatty acid + 2-Acyl-sn-glycero-3-phosphoserine | cytoplasm | - | KAI7836902.1 | -
Acyl-CoA:1-acyl-sn-glycero-3-phosphoethanolamine O-acyltransferase | Acyl-CoA + 1-Acyl-sn-glycero-3-phosphoethanolamine → coenzyme A + Phosphatidylethanolamine | endoplasmicReticulum | - | KAI7837279.1 | -
acyl-CoA:1-acyl-sn-glycero-3-phosphoinositol O-acyltransferase | Acyl-CoA + 1-Acylglycerophosphoinositol → 1-Phosphatidyl-D-myo-inositol + coenzyme A | endoplasmicReticulum | - | KAI7837279.1 | -
acyl-CoA:1-acyl-sn-glycero-3-phosphoserine O-acyltransferase | Acyl-CoA + 1-Acyl-sn-glycero-3-phosphoserine → coenzyme A + Phosphatidylserine | endoplasmicReticulum | - | KAI7837279.1 | -
acyl-CoA:1-acyl-sn-glycero-3-phosphoglycerol O-acyltransferase | Acyl-CoA + 1-Acyl-sn-glycero-3-phosphoglycerol → Phosphatidylglycerol + coenzyme A | endoplasmicReticulum | - | KAI7837279.1 or KAI7842578.1 | -
R09037 | Monolysocardiolipin + Acyl-CoA → Cardiolipin + coenzyme A | cytoplasm | - | KAI7837385.1 or KAI7842619.1 | -
cardiolipin acylhydrolase | H2O + Cardiolipin → Fatty acid + Monolysocardiolipin | mitochondrion | - | KAI7842294.1 | -
S-adenosyl-L-methionine:1,2-diacyl-sn-glycerol 3-amino-3-carboxypropyltransferase | S-adenosyl-L-methionine + 1,2-Diacyl-sn-glycerol → Diacylglycerylhomoserine + S-methyl-5'-thioadenosine | cytoplasm | - | KAI7839519.1 | -
S-adenosylmethionine:diacylglycerylhomoserine N-methyltransferase (diacylglyceryl-N,N,N-trimethylhomoserine-forming) | Diacylglycerylhomoserine + 3 S-adenosyl-L-methionine → 3 S-adenosyl-L-homocysteine + Diacylglyceryl-N,N,N-trimethylhomoserine | cytoplasm | - | KAI7839519.1 | -
R12757 | L-serine [cytoplasm] + 5.30897e-05 prot_KAI7841385.1 [0] → CO2 [cytoplasm] + ethanolamine [cytoplasm] | several | - | KAI7846108.1 | -

Genes: KAI7843313.1, KAI7844512.1, KAI7839863.1, KAI7839106.1, KAI7841834.1, KAI7843050.1, KAI7838584.1, KAI7844766.1, KAI7838626.1, KAI7837581.1, KAI7841330.1, KAI7845669.1, KAI7836902.1, KAI7837279.1, KAI7842578.1, KAI7837385.1, KAI7842619.1, KAI7842294.1, KAI7839519.1, KAI7846108.1